A KEGG organism pathway
Organism: Echinicola strongylocentroti (Prokaryotes > Bacteria > Bacteroidota > Echinicola)
Genes are placed on KEGG's reference pathway by orthology. The organism may not use every step.

Genes:
  DN752_11680: DNA mismatch repair protein MutS [K03555]
  DN752_12655: hypothetical protein [K03555]
  DN752_16910: endonuclease MutS2 [K07456]
  mutL (DN752_10255): DNA mismatch repair endonuclease MutL [K03572]
  DN752_07985: ATP-dependent DNA helicase [K03657; EC 5.6.2.4]
  DN752_03325: exodeoxyribonuclease VII large subunit [K03601; EC 3.1.11.6]
  xseB (DN752_03330): exodeoxyribonuclease VII small subunit [K03602; EC 3.1.11.6]
  DN752_13065: single-stranded-DNA-specific exonuclease RecJ [K07462; EC 3.1.-.-]
  DN752_02865: single-stranded DNA-binding protein [K03111]
  DN752_12570: single-stranded DNA-binding protein [K03111]
  DN752_19545: hypothetical protein [K03111]
  DN752_04385: DNA polymerase III subunit alpha [K02337; EC 2.7.7.7]
  DN752_15770: DNA polymerase III subunit alpha [K02337; EC 2.7.7.7]
  dnaN (DN752_08005): DNA polymerase III subunit beta [K02338; EC 2.7.7.7]
  DN752_06850: DNA polymerase III subunit gamma/tau [K02343; EC 2.7.7.7]
  holA (DN752_00930): DNA polymerase III subunit delta [K02340; EC 2.7.7.7]
  DN752_14680: hypothetical protein [K02341; EC 2.7.7.7]
  DN752_02415: 3'-5' exonuclease [K02342; EC 2.7.7.7]
  DN752_12440: 3'-5' exonuclease [K02342; EC 2.7.7.7]
  DN752_18860: DNA polymerase III subunit epsilon [K02342; EC 2.7.7.7]
  DN752_19150: 3'-5' exonuclease [K02342; EC 2.7.7.7]
  DN752_03345: NAD-dependent DNA ligase LigA [K01972; EC 6.5.1.2]
  DN752_17960: DNA adenine methylase [K06223; EC 2.1.1.72]

This pathway is Mismatch repair - Echinicola strongylocentroti.
KEGG pathway est03430
Class: Genetic Information Processing > Replication and repair
